brassinosteroids inactivation

Organism: Amaranthus hypochondriacus
Source: AhypochondriacusCyc enzyme list, placed on PMN pathways by enzyme name (computationally predicted pathway/genome database)

Reactions in order:
1. castasterone + 3'-phosphoadenylyl-sulfate => a castasterone-sulfate + adenosine 3',5'-bisphosphate (EC 2.8.2; RXN-10876)
   no enzyme is linked to this step in the database
2. brassinolide + 3'-phosphoadenylyl-sulfate => a brassinolide sulfate + adenosine 3',5'-bisphosphate (EC 2.8.2; RXN-10875)
   no enzyme is linked to this step in the database
3. brassinolide + UDP-α-D-glucose => brassinolide-23-O-glucoside + UDP + H+ (EC 2.4.1; RXNQT-4397)
   no enzyme is linked to this step in the database
4. castasterone + UDP-α-D-glucose => castasterone-23-O-glucoside + UDP + H+ (EC 2.4.1; RXNQT-4398)
   no enzyme is linked to this step in the database
5. brassinolide + dioxygen + a reduced two electron carrier => 26-hydroxybrassinolide + H2O + an oxidized electron carrier (RXN-11541)
   enzyme: brassinolide C-26 hydroxylase, encoded by AH002011, AH020788, AH014046, AH012408, AH012409, AH008441
6. castasterone + dioxygen + a reduced two electron carrier => 26-hydroxycastasterone + H2O + an oxidized electron carrier (EC 1.14.14; RXN-11540)
   enzyme: castasterone C-26 hydroxylase, encoded by AH002011, AH020788, AH014046, AH012408, AH012409, AH008441

Genes (6): AH002011, AH020788, AH014046, AH012408, AH012409, AH008441

Identifier: PWY-6546
Pathway class: Metabolite Inactivation; Metabolic Clusters; Plant Hormone Degradation
Linked pathways: brassinolide -> brassinosteroid biosynthesis II -> brassinosteroid biosynthesis I; castasterone -> brassinosteroid biosynthesis II -> brassinosteroid biosynthesis I
Evidence in the reference record: experimental
References: PMID 14605216, 16214889

Summary (from the reference record of this pathway):
Brassinosteroids (BR) are growth-promoting plant hormones. Brassinolide is the most active BR, whereas 26-hydroxybrassinolide is an inactive hormone [PMID 14605216]. Two CYP450s have been identified in Arabidopsis to inactivate BR, however via different biochemical mechanisms. CYP734A1 (previously called CYP72B1) was shown, biochemically and genetically, to be a C-26 hydroxylase that inactivates BR by converting brassinolide and castasteron to 26-hydroxybrassinolide and 26-hydroxycastasterone, respectively [PMID 14605216]. CYP72C1 is a homolog of CYP734A1. Although metabolite analysis of CYP72C1 over-expression mutant indicated that brassinolide, castasterone, 6-deoxocastasterone, 3-dehydro-6-deoxoteasterone, 6-deoxotyphasterol and typhasterol are all potential substrates of CYP72C1, no corresponding C-26 hydroxylation products was found [PMID 15773851]. The mode of action for CYP72C1 is unclear. In addition to 26-hydroxylation, BR may be inactivated by 23-O-glucosulation. Over-expression of the Arabidopsis UDP-glucosyltransferase UGT73C5 in Arabidopsis plants led to BR-deficient phenotypes. Feeding the UGT73C5-overexpressing plants with castasterone (CS) and brassinolide (BL) caused a two orders of magnitude increase of 23-O-glucosides of CS and BL. The results suggested a role of glucosylation by UGT73C5 in BR homeostasis [PMID 16214889]. A brassinosteroid sulfotransferase activity was also found in Arabidopsis which indicating another possible route of BR-inactivation [PMID 17039368].
